A KEGG organism pathway
Organism: Bactrocera dorsalis (oriental fruit fly) (Eukaryotes > Animals > Insects > Diptera)
Projected from a reference pathway through KEGG orthologs, so not all of it need apply to this organism.

[Reaction sequence 1]
Step 1: Pyruvate + Thiamin diphosphate => 2-(alpha-Hydroxyethyl)thiamine diphosphate. Pyruvate + Thiamin diphosphate <=> 2-(alpha-Hydroxyethyl)thiamine diphosphate + CO2 (R00014, EC 1.2.4.1). Catalysed by pyruvate dehydrogenase E1 component subunit alpha: 105232199, 105232200; pyruvate dehydrogenase E1 component subunit beta: Pdhb (105225832).
Step 2: 2-(alpha-Hydroxyethyl)thiamine diphosphate + Enzyme N6-(lipoyl)lysine <=> [Dihydrolipoyllysine-residue acetyltransferase] S-acetyldihydrolipoyllysine + Thiamin diphosphate (R03270, EC 1.2.4.1). Catalysed by pyruvate dehydrogenase E1 component subunit alpha: 105232199, 105232200; pyruvate dehydrogenase E1 component subunit beta: Pdhb.
Step 3: [Dihydrolipoyllysine-residue acetyltransferase] S-acetyldihydrolipoyllysine <=> Acetyl-CoA + Enzyme N6-(dihydrolipoyl)lysine. Acetyl-CoA + Enzyme N6-(dihydrolipoyl)lysine <=> CoA + [Dihydrolipoyllysine-residue acetyltransferase] S-acetyldihydrolipoyllysine (R02569, EC 2.3.1.12). Catalysed by pyruvate dehydrogenase E2 component (dihydrolipoyllysine-residue acetyltransferase): 105228741.
* Alternative to steps 1-3: Pyruvate => Acetyl-CoA. Pyruvate + CoA + NAD+ <=> Acetyl-CoA + CO2 + NADH + H+ (R00209, EC 1.2.1.104). Catalysed by pyruvate dehydrogenase E1 component subunit alpha: 105232199, 105232200; pyruvate dehydrogenase E1 component subunit beta: Pdhb; dihydrolipoyl dehydrogenase: 105224030; pyruvate dehydrogenase E2 component (dihydrolipoyllysine-residue acetyltransferase): 105228741.
Step 4: Enzyme N6-(dihydrolipoyl)lysine <=> Enzyme N6-(lipoyl)lysine. Enzyme N6-(dihydrolipoyl)lysine + NAD+ <=> Enzyme N6-(lipoyl)lysine + NADH + H+ (R07618, EC 1.8.1.4). Catalysed by dihydrolipoyl dehydrogenase: 105224030.

[Further reactions]
* (S)-Malate <=> Pyruvate + CO2. (S)-Malate + NADP+ <=> Pyruvate + CO2 + NADPH + H+ (R00216, EC 1.1.1.40). Catalysed by malate dehydrogenase (oxaloacetate-decarboxylating)(NADP+): Men-b (105225827), Men (105234168).
* Oxaloacetate <=> (S)-Malate. (S)-Malate + NAD+ <=> Oxaloacetate + NADH + H+ (R00342, EC 1.1.1.37). Catalysed by malate dehydrogenase: Mdh1 (105223756), 105232450; malate dehydrogenase: 105232353, Mdh2 (105226003), 105227817.
* Phosphoenolpyruvate => Pyruvate. ATP + Pyruvate <=> ADP + Phosphoenolpyruvate (R00200, EC 2.7.1.40). Catalysed by pyruvate kinase: 105223402, 105224646, 105225963, 105227572.
* Acetyl phosphate => Acetate. Acetyl phosphate + H2O <=> Acetate + Orthophosphate (R00317, EC 3.6.1.7). Catalysed by acylphosphatase: 105231564, 105232917.
* Acetate <=> Acetyl adenylate. ATP + Acetate <=> Diphosphate + Acetyl adenylate (R00316, EC 6.2.1.1). Catalysed by acetyl-CoA synthetase: AcCoAS (105227980).
* Acetyl adenylate <=> Acetyl-CoA. Acetyl adenylate + CoA <=> AMP + Acetyl-CoA (R00236, EC 6.2.1.1). Catalysed by acetyl-CoA synthetase: AcCoAS.
* Acetyl-CoA => Acetoacetyl-CoA. 2 Acetyl-CoA <=> CoA + Acetoacetyl-CoA (R00238, EC 2.3.1.9). Catalysed by acetyl-CoA C-acetyltransferase: Acat2 (105232621), 105225329, 105225558.
* Pyruvate => Oxaloacetate. ATP + Pyruvate + HCO3- <=> ADP + Orthophosphate + Oxaloacetate (R00344, EC 6.4.1.1). Catalysed by pyruvate carboxylase: PCB (105222325).
* Acetyl-CoA => Malonyl-CoA. ATP + Acetyl-CoA + HCO3- <=> ADP + Orthophosphate + Malonyl-CoA (R00742, EC 6.4.1.2). Catalysed by acetyl-CoA carboxylase / biotin carboxylase 1: ACC (105228969).
* Phosphoenolpyruvate => Pyruvate. Nucleoside triphosphate + Pyruvate <=> NDP + Phosphoenolpyruvate (R02320, EC 2.7.1.40). Catalysed by pyruvate kinase: 105223402, 105224646, 105225963, 105227572.
* Oxaloacetate <=> Phosphoenolpyruvate. GTP + Oxaloacetate <=> GDP + Phosphoenolpyruvate + CO2 (R00431, EC 4.1.1.32). Catalysed by phosphoenolpyruvate carboxykinase (GTP): 105232182, Pepck1 (105232191).
* Oxaloacetate <=> Phosphoenolpyruvate. ITP + Oxaloacetate <=> IDP + Phosphoenolpyruvate + CO2 (R00726, EC 4.1.1.32). Catalysed by phosphoenolpyruvate carboxykinase (GTP): 105232182, Pepck1.
* (S)-Malate <=> Fumarate. (S)-Malate <=> Fumarate + H2O (R01082, EC 4.2.1.2). Catalysed by fumarate hydratase, class II: 105233482, 105229360.
* (S)-Lactate <=> Pyruvate. (S)-Lactate + NAD+ <=> Pyruvate + NADH + H+ (R00703, EC 1.1.1.27). Catalysed by L-lactate dehydrogenase: 105231405, 105231406.
* Ethanol <=> Acetaldehyde. Ethanol + NADP+ <=> Acetaldehyde + NADPH + H+ (R00746, EC 1.1.1.2). Catalysed by alcohol dehydrogenase (NADP+): 105224584, 105224585, 105224588.
* Acetaldehyde <=> Acetate. Acetaldehyde + NAD+ + H2O <=> Acetate + NADH + H+ (R00710, EC 1.2.1.3). Catalysed by aldehyde dehydrogenase (NAD+): 105224514, Aldh (105228363); aldehyde dehydrogenase family 7 member A1: Aldh7A1 (105232622).
* Ethanol <=> Acetaldehyde. Ethanol + NAD+ <=> Acetaldehyde + NADH + H+ (R00754, EC 1.1.1.1). Catalysed by alcohol dehydrogenase: 105232985, 105232983; S-(hydroxymethyl)glutathione dehydrogenase / alcohol dehydrogenase: Fdh (105230943).
* (R)-S-Lactoylglutathione => (R)-Lactate. (R)-S-Lactoylglutathione + H2O <=> Glutathione + (R)-Lactate (R01736, EC 3.1.2.6). Catalysed by hydroxyacylglutathione hydrolase: tzn (105227892).
* (R)-Lactaldehyde <=> Methylglyoxal. (R)-Lactaldehyde + NAD+ <=> Methylglyoxal + NADH + H+ (R02527, EC 1.1.1.79). Catalysed by glyoxylate/hydroxypyruvate reductase: 105226050.
* (R)-S-Lactoylglutathione <=> Methylglyoxal. (R)-S-Lactoylglutathione <=> Glutathione + Methylglyoxal (R02530, EC 4.4.1.5). Catalysed by lactoylglutathione lyase: Glo1 (105224526).

[Compounds on the reference map, across all species]
Pyruvate; Acetyl-CoA; Acetate; Oxaloacetate; Succinate; Formate; Thiamin diphosphate; Phosphoenolpyruvate; Malonyl-CoA; Acetaldehyde; Fumarate; (S)-Malate; (S)-Lactate; Acetyl phosphate; (R)-Lactate; Acetoacetyl-CoA; (S)-Lactaldehyde; Ethanol; Methylglyoxal; (R)-Lactaldehyde; (R)-2-Hydroxybutane-1,2,4-tricarboxylate; (R)-2-Ethylmalate; alpha-Isopropylmalate; Acetylenedicarboxylate; (R)-S-Lactoylglutathione; 2-Hydroxyethylenedicarboxylate; 2-(alpha-Hydroxyethyl)thiamine diphosphate; Acetyl adenylate; 2-Propylmalate; Enzyme N6-(lipoyl)lysine; Enzyme N6-(dihydrolipoyl)lysine; [Dihydrolipoyllysine-residue acetyltransferase] S-acetyldihydrolipoyllysine

Name of this pathway: Pyruvate metabolism - Bactrocera dorsalis (oriental fruit fly)
KEGG pathway bdr00620
Class: Metabolism > Carbohydrate metabolism

[Modules complete in this genome]
* Pyruvate oxidation, pyruvate => acetyl-CoA (M00307)

[Related pathways]
* Glycolysis / Gluconeogenesis; Citrate cycle (TCA cycle); Fatty acid biosynthesis; Alanine, aspartate and glutamate metabolism; Glycine, serine and threonine metabolism; Valine, leucine and isoleucine biosynthesis; Glyoxylate and dicarboxylate metabolism; Propanoate metabolism; Butanoate metabolism; Nicotinate and nicotinamide metabolism
